# Carbapenem biosynthesis - Aminipila butyrica
KEGG pathway abut00332
Organism: Aminipila butyrica (Prokaryotes > Bacteria > Clostridia > Aminipila)
Derived from the reference map by orthology, which does not show that the pathway is active here.
Class: Metabolism > Biosynthesis of other secondary metabolites

Carbapenems are broad-spectrum beta-lactam antibiotics, which are often considered as the antibiotics of last resort. A naturally occurring carbapenem, thienamycin, was first discovered in Streptomyces cattleya. This diagram shows how a simple carbapenem, carbapenem-3-carboxylate, is synthesized from malonyl-CoA and pyrroline-5-carboxylate. For structurally complex carbapenems, such as thienamycin, olivanic acid, epi-thienamycin and carbapenems of the OA-6129 group, uncertainty remains about the mechanism and timing for the inversion of the C-5 carbapenam bridgehead, the desaturation of the C-2/C-3 bond and the attachment of the C-2 and C-6 side chains.

Reactions:
L-Glutamate => L-Glutamyl 5-phosphate. ATP + L-Glutamate <=> ADP + L-Glutamyl 5-phosphate (R00239, EC 2.7.2.11). Catalysed by glutamate 5-kinase: proB (Ami103574_05755), proB (Ami103574_05800).
L-Glutamyl 5-phosphate => L-Glutamate 5-semialdehyde. L-Glutamate 5-semialdehyde + Orthophosphate + NADP+ <=> L-Glutamyl 5-phosphate + NADPH + H+ (R03313, EC 1.2.1.41). Catalysed by glutamate-5-semialdehyde dehydrogenase: Ami103574_05770.
